Pathway: Biosynthesis of unsaturated fatty acids - Proteus penneri
KEGG pathway ppee01040
Organism: Proteus penneri (Prokaryotes > Bacteria > Enterobacteria > Proteus)
Genes are placed on KEGG's reference pathway by orthology. The organism may not use every step.
Only part of this genome's gene assignments is listed here.
Class: Metabolism > Lipid metabolism

## Reactions
- Palmitoyl-CoA => Hexadecanoic acid. Palmitoyl-CoA + H2O <=> CoA + Hexadecanoic acid (R01274, EC 3.1.2.2, 3.1.2.20, 3.1.2.-). Catalysed by acyl-CoA thioesterase I: tesA (I6G31_13570); acyl-CoA thioesterase II: tesB (I6G31_05895); acyl-CoA thioesterase: yciA (I6G31_01425).
